Folate biosynthesis - Cyclobacterium xiamenense
KEGG pathway cxi00790
Organism: Cyclobacterium xiamenense (Prokaryotes > Bacteria > Bacteroidota > Cyclobacterium)
Projected from a reference pathway through KEGG orthologs, so not all of it need apply to this organism.
Only part of this genome's gene assignments is listed here.
Class: Metabolism > Metabolism of cofactors and vitamins

[Tetrahydrofolate biosynthesis, GTP => THF (module M00126, partly present)]
Step 1: GTP => Formamidopyrimidine nucleoside triphosphate. GTP + H2O <=> Formamidopyrimidine nucleoside triphosphate (R00428, EC 3.5.4.16). Catalysed by GTP cyclohydrolase IA: folE (ABWH99_05620).
Step 2: Formamidopyrimidine nucleoside triphosphate => 2,5-Diaminopyrimidine nucleoside triphosphate. Formamidopyrimidine nucleoside triphosphate + H2O <=> 2,5-Diaminopyrimidine nucleoside triphosphate + Formate (R05046, EC 3.5.4.16). Catalysed by GTP cyclohydrolase IA: folE.
Step 3: 2,5-Diaminopyrimidine nucleoside triphosphate <=> 2,5-Diamino-6-(5'-triphosphoryl-3',4'-trihydroxy-2'-oxopentyl)-amino-4-oxopyrimidine (R05048, EC 3.5.4.16). Catalysed by GTP cyclohydrolase IA: folE.
Step 4: 2,5-Diamino-6-(5'-triphosphoryl-3',4'-trihydroxy-2'-oxopentyl)-amino-4-oxopyrimidine => 7,8-Dihydroneopterin 3'-triphosphate. 7,8-Dihydroneopterin 3'-triphosphate + H2O <=> 2,5-Diamino-6-(5'-triphosphoryl-3',4'-trihydroxy-2'-oxopentyl)-amino-4-oxopyrimidine (R04639, EC 3.5.4.16). Catalysed by GTP cyclohydrolase IA: folE.
Step 5: 7,8-Dihydroneopterin 3'-triphosphate => Dihydroneopterin phosphate. Reaction R04638.
Step 6: Dihydroneopterin phosphate => 7,8-Dihydroneopterin. Reaction R04621.
- Alternative to steps 5-6: 7,8-Dihydroneopterin 3'-triphosphate => 7,8-Dihydroneopterin. 7,8-Dihydroneopterin 3'-triphosphate + 3 H2O <=> 7,8-Dihydroneopterin + 3 Orthophosphate (R04620, EC 3.1.3.1). Catalysed by alkaline phosphatase D: ABWH99_14855.
Step 7: 7,8-Dihydroneopterin => 6-(Hydroxymethyl)-7,8-dihydropterin. 7,8-Dihydroneopterin <=> Glycolaldehyde + 6-(Hydroxymethyl)-7,8-dihydropterin (R03504, EC 4.1.2.25). Catalysed by 7,8-dihydroneopterin aldolase/epimerase/oxygenase: folB (ABWH99_21305).
Step 8: 6-(Hydroxymethyl)-7,8-dihydropterin => 6-Hydroxymethyl-7,8-dihydropterin diphosphate. ATP + 6-(Hydroxymethyl)-7,8-dihydropterin <=> AMP + 6-Hydroxymethyl-7,8-dihydropterin diphosphate (R03503, EC 2.7.6.3). Catalysed by 2-amino-4-hydroxy-6-hydroxymethyldihydropteridine diphosphokinase: folK (ABWH99_05955).
Step 9: From the product of step 7: 6-(Hydroxymethyl)-7,8-dihydropterin => Dihydropteroate. 6-(Hydroxymethyl)-7,8-dihydropterin + 4-Aminobenzoate <=> Dihydropteroate + H2O (R03066, EC 2.5.1.15). Catalysed by dihydropteroate synthase: folP (ABWH99_21960).
Step 10: From the product of step 8: 6-Hydroxymethyl-7,8-dihydropterin diphosphate => Dihydropteroate. 6-Hydroxymethyl-7,8-dihydropterin diphosphate + 4-Aminobenzoate <=> Diphosphate + Dihydropteroate (R03067, EC 2.5.1.15). Catalysed by dihydropteroate synthase: folP.
Step 11: Dihydropteroate => Dihydrofolate. Reaction R02237.
Step 12: Dihydrofolate <=> Tetrahydrofolate. Reaction R00936 or R00939.

[Further reactions]
- GTP => (8S)-3',8-Cyclo-7,8-dihydroguanosine 5'-triphosphate. GTP + S-Adenosyl-L-methionine + Reduced acceptor <=> (8S)-3',8-Cyclo-7,8-dihydroguanosine 5'-triphosphate + 5'-Deoxyadenosine + L-Methionine + Acceptor (R09394, EC 4.1.99.22). Catalysed by GTP 3',8-cyclase: moaA (ABWH99_12430).
- (8S)-3',8-Cyclo-7,8-dihydroguanosine 5'-triphosphate => Precursor Z. (8S)-3',8-Cyclo-7,8-dihydroguanosine 5'-triphosphate + H2O <=> Precursor Z + Diphosphate (R11372, EC 4.6.1.17). Catalysed by cyclic pyranopterin monophosphate synthase: moaC (ABWH99_14120).
- 7,8-Dihydroneopterin => 7,8-Dihydroxanthopterin. 7,8-Dihydroneopterin + Oxygen <=> 7,8-Dihydroxanthopterin + Formate + Glycolaldehyde (R11037, EC 1.13.11.81). Catalysed by 7,8-dihydroneopterin aldolase/epimerase/oxygenase: folB.
- 7,8-Dihydroneopterin <=> 7,8-Dihydromonapterin (R11073, EC 5.1.99.8). Catalysed by 7,8-dihydroneopterin aldolase/epimerase/oxygenase: folB.
